Organism: Amnibacterium flavum. Proteins placed by automatic annotation (unreviewed entries).

Other members. Genes: lspA (DDQ50_16780, A0A2V1HKL6), lspA (DDQ50_16865, A0A2V1HSY6), lspA (DDQ50_13370, A0A2V1HVC6)

Pathway: lipoprotein biosynthesis (signal peptide cleavage) (protein modification) in Amnibacterium flavum.
